Pathway: Vitamin B6 metabolism - Dyadobacter pollutisoli
KEGG pathway dpf00750
Organism: Dyadobacter pollutisoli (Prokaryotes > Bacteria > Bacteroidota > Dyadobacter)
The steps and any description are KEGG's general ones. This genome's genes are matched to them by orthology.
Class: Metabolism > Metabolism of cofactors and vitamins

## Reactions
2-Oxo-3-hydroxy-4-phosphobutanoate <=> O-Phospho-4-hydroxy-L-threonine. O-Phospho-4-hydroxy-L-threonine + 2-Oxoglutarate <=> 2-Oxo-3-hydroxy-4-phosphobutanoate + L-Glutamate (R05085, EC 2.6.1.52). Catalysed by phosphoserine aminotransferase: ON006_30335.
3-Amino-2-oxopropyl phosphate => Pyridoxine phosphate. 3-Amino-2-oxopropyl phosphate + 1-Deoxy-D-xylulose 5-phosphate <=> Pyridoxine phosphate + Orthophosphate + 2 H2O (R05838, EC 2.6.99.2). Catalysed by pyridoxine 5-phosphate synthase: ON006_30530.
Pyridoxine phosphate => Pyridoxal phosphate. Pyridoxine phosphate + Oxygen <=> Hydrogen peroxide + Pyridoxal phosphate (R00278, EC 1.4.3.5). Catalysed by pyridoxamine 5'-phosphate oxidase: pdxH (ON006_09405).
O-Phospho-4-hydroxy-L-threonine => 4-Hydroxy-L-threonine. O-Phospho-4-hydroxy-L-threonine + H2O <=> 4-Hydroxy-L-threonine + Orthophosphate (R05086, EC 4.2.3.1). Catalysed by threonine synthase: thrC (ON006_25100).
Pyridoxine <=> Pyridoxal. Pyridoxine + NADP+ <=> Pyridoxal + NADPH + H+ (R01708, EC 1.1.1.65). Catalysed by pyridoxine 4-dehydrogenase: ON006_07110.
2-Methyl-3-hydroxy-5-formylpyridine-4-carboxylate => 3-Hydroxy-2-methylpyridine-4,5-dicarboxylate. 3-Hydroxy-2-methylpyridine-4,5-dicarboxylate + NADH + H+ <=> 2-Methyl-3-hydroxy-5-formylpyridine-4-carboxylate + H2O + NAD+ (R04524, EC 1.2.1.100). Catalysed by 5-formyl-3-hydroxy-2-methylpyridine 4-carboxylic acid 5-dehydrogenase: ON006_20680.
Pyridoxine <=> Pyridoxal. Pyridoxine + Oxygen <=> Pyridoxal + Hydrogen peroxide (R01711, EC 1.4.3.5). Catalysed by pyridoxamine 5'-phosphate oxidase: pdxH.
Pyridoxamine phosphate => Pyridoxal phosphate. Pyridoxamine phosphate + H2O + Oxygen <=> Pyridoxal phosphate + Ammonia + Hydrogen peroxide (R00277, EC 1.4.3.5). Catalysed by pyridoxamine 5'-phosphate oxidase: pdxH.
Pyridoxamine <=> Pyridoxal. Pyridoxamine + H2O + Oxygen <=> Pyridoxal + Ammonia + Hydrogen peroxide (R01710, EC 1.4.3.5). Catalysed by pyridoxamine 5'-phosphate oxidase: pdxH.
